# palmitate biosynthesis 2 (PW002044)

Organism: Escherichia coli K-12 MG1655
Source: ECMDB

## Reactions of these enzymes among the pathway's metabolites
1. Acetyl-CoA + Hydrogen carbonate + Adenosine triphosphate => Adenosine diphosphate + Phosphate + Hydrogen ion + Malonyl-CoA + ADP; enzyme: Acetyl-coenzyme A carboxylase carboxyl transferase subunit alpha (accA), Acetyl-coenzyme A carboxylase carboxyl transferase subunit beta (accD), Biotin carboxyl carrier protein of acetyl-CoA carboxylase (accB), Biotin carboxylase (accC)
2. Acetyl-CoA + Hydrogen carbonate + Adenosine triphosphate => Adenosine diphosphate + Phosphate + Hydrogen Ion + Malonyl-CoA; enzyme: Acetyl-coenzyme A carboxylase carboxyl transferase subunit alpha (accA), Acetyl-coenzyme A carboxylase carboxyl transferase subunit beta (accD), Biotin carboxyl carrier protein of acetyl-CoA carboxylase (accB), Biotin carboxylase (accC)

## Proteins
(3R)-hydroxymyristoyl-[acyl-carrier-protein] dehydratase (fabZ, b0180, P0A6Q6); 3-oxoacyl-[acyl-carrier-protein] reductase (fabG, b1093, P0AEK2); 3-oxoacyl-[acyl-carrier-protein] synthase 1 (fabB, b2323, P0A953); 3-oxoacyl-[acyl-carrier-protein] synthase 3 (fabH, b1091, P0A6R0); Acetyl-coenzyme A carboxylase carboxyl transferase subunit alpha (accA, b0185, P0ABD5); Acetyl-coenzyme A carboxylase carboxyl transferase subunit beta (accD, b2316, P0A9Q5); Biotin carboxyl carrier protein of acetyl-CoA carboxylase (accB, b3255, P0ABD8); Biotin carboxylase (accC, b3256, P24182); Enoyl-[acyl-carrier-protein] reductase [NADH] (fabI, b1288, P0AEK4); Malonyl CoA-acyl carrier protein transacylase (fabD, b1092, P0AAI9)

## Metabolites
ADP; Acetyl-CoA; Adenosine triphosphate; Carbon dioxide; Coenzyme A; Dodecanoate (N-C12:0); Hydrogen carbonate; Hydrogen ion; Malonyl-CoA; NAD; NADH; NADP; NADPH; Palmitic acid; Phosphate; Water